Organism: Parvularcula mediterranea. Proteins placed by automatic annotation (unreviewed entries).

Sub-pathway: XMP from IMP
Step 1 of 1: IMP dehydrogenase (EC 1.1.1.205). Genes: guaB (HK107_01200, A0A7Y3RIY2)
  IMP + NAD(+) + H2O = XMP + NADH + H(+) [RHEA:11708]

Pathway: XMP biosynthesis via de novo pathway (purine metabolism) in Parvularcula mediterranea.
